MapMan bin: Multi-process regulation > calcium-dependent signalling
Species: Olea europaea
Database: MapMan bin assignment (PLAZA 5.0)
Identifier: 27.7
Parent bin: Multi-process regulation
Child terms with annotated genes: Multi-process regulation > calcium-dependent signalling > calcium sensor (CaM) (8); Multi-process regulation > calcium-dependent signalling > calcium sensor (CML) (91); Multi-process regulation > calcium-dependent signalling > SnRK2-interacting calcium sensor activities (6); Multi-process regulation > calcium-dependent signalling > calcium sensor and kinase (CPK) (31); Multi-process regulation > calcium-dependent signalling > calcium sensor and kinase (CCaMK) (1); Multi-process regulation > calcium-dependent signalling > CBL-CIPK calcium sensor and kinase complex (44)

Multi-process regulation > calcium-dependent signalling > calcium sensor (CaM) (8):
- Oeu009508.1
- Oeu023028.1
- Oeu025925.1
- Oeu027219.1
- Oeu039189.1
- Oeu052487.2
- Oeu060748.1
- Oeu063619.1

Multi-process regulation > calcium-dependent signalling > calcium sensor (CML) (91):
Oeu020250.1, Oeu009508.1, Oeu006917.1, Oeu013035.1, Oeu033021.2, Oeu025574.1, Oeu019687.1, Oeu043468.1, Oeu023865.1, Oeu064311.1, Oeu005747.1, Oeu034396.2, Oeu018182.1, Oeu046362.1, Oeu063697.1, Oeu034458.1, Oeu006272.1, Oeu019465.1, Oeu058622.1, Oeu026923.1, Oeu000914.1, Oeu039540.1, Oeu008137.1, Oeu020376.1, Oeu039863.2,
Oeu033788.1, Oeu063922.1, Oeu028176.1, Oeu046172.1, Oeu001598.2, Oeu017627.1, Oeu031516.1, Oeu019091.1, Oeu032033.1, Oeu009254.1, Oeu043844.1, Oeu054551.1, Oeu001548.1, Oeu005748.2, Oeu042058.1, Oeu011957.1, Oeu011805.1, Oeu060748.1, Oeu063619.1, Oeu032715.1, Oeu014037.1, Oeu019047.1, Oeu032226.1, Oeu000733.1, Oeu039189.1,
Oeu015299.1, Oeu035215.1, Oeu023028.1, Oeu025910.2, Oeu052487.2, Oeu010587.1, Oeu027849.1, Oeu044711.1, Oeu032892.1, Oeu005746.1, Oeu033150.1, Oeu042581.1, Oeu000910.1, Oeu019090.1, Oeu009117.1, Oeu021719.1, Oeu056944.1, Oeu043636.1, Oeu035216.1, Oeu052410.1, Oeu030001.1, Oeu002735.1, Oeu034679.1, Oeu022429.1, Oeu050080.1,
Oeu042939.1, Oeu002090.1, Oeu031775.1, Oeu027219.1, Oeu031205.1, Oeu058772.1, Oeu054597.1, Oeu054492.1, Oeu008194.1, Oeu057775.1, Oeu025925.1, Oeu027188.1, Oeu013949.1, Oeu053828.1, Oeu051513.1, Oeu063363.1

Multi-process regulation > calcium-dependent signalling > SnRK2-interacting calcium sensor activities (6):
Oeu060704.1, Oeu054520.1, Oeu037947.1, Oeu055645.1, Oeu038441.1, Oeu002958.2

Multi-process regulation > calcium-dependent signalling > calcium sensor and kinase (CPK) (31):
- Oeu002735.1
- Oeu003425.1
- Oeu005174.1
- Oeu008137.1
- Oeu009254.1
- Oeu011805.1
- Oeu016679.1
- Oeu017627.1
- Oeu017951.1
- Oeu020164.1
- Oeu025910.2
- Oeu030001.1
- Oeu032715.1
- Oeu033150.1
- Oeu034396.2
- Oeu034471.1
- Oeu035310.1
- Oeu035666.1
- Oeu039540.1
- Oeu039863.2
- Oeu040013.1
- Oeu042939.1
- Oeu043180.1
- Oeu044642.3
- Oeu044711.1
- Oeu045019.1
- Oeu050080.1
- Oeu054395.2
- Oeu063086.1
- Oeu063917.1
- Oeu064311.1

Multi-process regulation > calcium-dependent signalling > calcium sensor and kinase (CCaMK) (1):
Oeu013046.1

Multi-process regulation > calcium-dependent signalling > CBL-CIPK calcium sensor and kinase complex (44):
Oeu002200.1, Oeu002296.1, Oeu002784.2, Oeu003237.1, Oeu003241.1, Oeu004329.1, Oeu004974.1, Oeu009801.1, Oeu011366.1, Oeu011369.1, Oeu012218.1, Oeu013458.1, Oeu015151.1, Oeu019701.1, Oeu020278.1, Oeu022309.1, Oeu022740.1, Oeu027217.1, Oeu028056.1, Oeu031311.1, Oeu031382.2, Oeu035098.1, Oeu037067.1, Oeu037071.1, Oeu038313.1,
Oeu038547.1, Oeu039905.1, Oeu043114.1, Oeu043144.1, Oeu044438.3, Oeu046943.2, Oeu049749.2, Oeu050399.1, Oeu053483.1, Oeu054286.1, Oeu054428.1, Oeu058748.4, Oeu060438.1, Oeu060443.1, Oeu063618.2, Oeu064218.1, Oeu064872.1, Oeu064873.1, Oeu064874.1
